One subsystem of EMBL GEMs Castellaniella defragrans 65Phen, a genome-scale metabolic model of Castellaniella defragrans 65Phen: 4 reactions and 3 genes.
The model file names no subsystems; reactions are grouped by the subsystem or pathway that their identifiers have in BiGG, VMH, KEGG or MetaCyc, so a group may be only a fragment of its pathway.

1. Glycine C acetyltransferase  irreversible, EC 2.3.1.37
   L-2-Amino-3-oxobutanoate + Coenzyme A => Acetyl-CoA + Glycine  (cytosol)
   Genes: WP_043679989.1

2. HSDx, EC 1.1.1.3
   L-Homoserine + Nicotinamide adenine dinucleotide <=> L-Aspartate 4-semialdehyde + H+ + Nicotinamide adenine dinucleotide - reduced  (cytosol)
   Genes: WP_043683385.1

3. L-allo-Threonine Aldolase, EC 4.1.2.5
   L-Allo-threonine => Acetaldehyde + Glycine  (cytosol)
   Genes: WP_043681704.1

4. Threonine aldolase, EC 4.1.2.5
   L-Threonine => Acetaldehyde + Glycine  (cytosol)
   Genes: WP_043681704.1

Subsystem: Glycine, serine, alanine, and threonine metabolism